Nicotinate and nicotinamide metabolism - Castor canadensis (American beaver)
KEGG pathway ccan00760
Organism: Castor canadensis (American beaver) (Eukaryotes > Animals > Mammals > Rodents)
The steps and any description are KEGG's general ones. This genome's genes are matched to them by orthology.
Class: Metabolism > Metabolism of cofactors and vitamins

[NAD biosynthesis, aspartate => quinolinate => NAD (module M00115, partly present)]
1) L-Aspartate => Iminoaspartate. L-Aspartate + NAD+ <=> Iminoaspartate + NADH + H+ (R07410, EC 1.4.1.21). Catalysed by aspartate dehydrogenase: Aspdh (109683860). Alternatively: L-Aspartate + NADP+ <=> Iminoaspartate + NADPH + H+ (R07407, EC 1.4.1.21). Catalysed by aspartate dehydrogenase: Aspdh.
2) Iminoaspartate => Quinolinate. Reaction R04292. No gene is listed for this step.
3) Quinolinate => Nicotinate D-ribonucleotide. Nicotinate D-ribonucleotide + Diphosphate + CO2 <=> Quinolinate + 5-Phospho-alpha-D-ribose 1-diphosphate (R03348, EC 2.4.2.19). Catalysed by nicotinate-nucleotide pyrophosphorylase (carboxylating): Qprt (109682354).
4) Nicotinate D-ribonucleotide <=> Deamino-NAD+. ATP + Nicotinate D-ribonucleotide <=> Diphosphate + Deamino-NAD+ (R03005, EC 2.7.7.1, 2.7.7.18). Catalysed by nicotinamide mononucleotide adenylyltransferase: Nmnat2 (109690172), Nmnat3 (109696882), Nmnat1 (109699757).
5) Deamino-NAD+ => NAD+. ATP + Deamino-NAD+ + L-Glutamine + H2O <=> AMP + Diphosphate + NAD+ + L-Glutamate (R00257, EC 6.3.5.1). Catalysed by NAD+ synthase (glutamine-hydrolysing): Nadsyn1 (109689787).

[Further reactions]
Nicotinate D-ribonucleotide <=> Nicotinate. Nicotinate D-ribonucleotide + Diphosphate + ADP + Orthophosphate <=> Nicotinate + 5-Phospho-alpha-D-ribose 1-diphosphate + ATP + H2O + H+ (R01724, EC 6.3.4.21). Catalysed by nicotinate phosphoribosyltransferase: Naprt (109690811).
Nicotinate D-ribonucleotide => Nicotinate D-ribonucleoside. Nicotinate D-ribonucleotide + H2O <=> Nicotinate D-ribonucleoside + Orthophosphate (R03346, EC 3.1.3.5). Catalysed by 5'-nucleotidase: Nt5c (109687592), Nt5c2 (109687874), 109690434, 109690435, Nt5dc4 (109696879), Nt5c1a (109697318), Nt5m (109698420), Nt5c1b (109701136), 109701281; 5'-nucleotidase: Nt5e (109699907).
Nicotinate D-ribonucleoside <=> Nicotinate. Nicotinate D-ribonucleoside + Orthophosphate <=> Nicotinate + alpha-D-Ribose 1-phosphate + H+ (R02295, EC 2.4.2.1). Catalysed by purine-nucleoside phosphorylase: Pnp (109692125).
Nicotinate D-ribonucleoside => Nicotinate D-ribonucleotide. Nicotinate D-ribonucleotide + ADP <=> Nicotinate D-ribonucleoside + ATP (R03347, EC 2.7.1.173). Catalysed by nicotinamide/nicotinate riboside kinase: Nmrk2 (109687802), Nmrk1 (109700865).
Deamino-NAD+ => Nicotinate D-ribonucleotide. Deamino-NAD+ + H2O <=> AMP + Nicotinate D-ribonucleotide (R03004, EC 3.6.1.22, 3.6.1.9). Catalysed by ectonucleotide pyrophosphatase/phosphodiesterase family member 1/3: 109677976, Enpp1 (109684564), Enpp3 (109701365); NAD+ diphosphatase: 109694559, Nudt12 (109699829).
NAD+ => Nicotinamide. NAD+ + H2O <=> Nicotinamide + ADP-ribose (R00102, EC 3.2.2.5, 3.2.2.6). Catalysed by ADP-ribosyl cyclase 1: Cd38 (109691561); ADP-ribosyl cyclase 2: Bst1 (109691564); ADP-ribosyltransferase 2 / NAD+ glycohydrolase: 109678990; NAD(+) hydrolase SARM1: Sarm1 (109698360).
Nicotinamide => 1-Methylnicotinamide. S-Adenosyl-L-methionine + Nicotinamide + H+ <=> S-Adenosyl-L-homocysteine + 1-Methylnicotinamide (R01269, EC 2.1.1.1). Catalysed by nicotinamide N-methyltransferase: Nnmt (109696853).
1-Methylnicotinamide => N1-Methyl-4-pyridone-5-carboxamide. 1-Methylnicotinamide + Oxygen + H2O <=> N1-Methyl-4-pyridone-5-carboxamide + Hydrogen peroxide + H+ (R04085, EC 1.2.3.1). Catalysed by aldehyde oxidase: 109680764, 109688486, Aox1 (109692416).
1-Methylnicotinamide => N1-Methyl-2-pyridone-5-carboxamide. 1-Methylnicotinamide + Oxygen + H2O <=> N1-Methyl-2-pyridone-5-carboxamide + Hydrogen peroxide + H+ (R08408, EC 1.2.3.1). Catalysed by aldehyde oxidase: 109680764, 109688486, Aox1.
NAD+ => Nicotinamide D-ribonucleotide. NAD+ + H2O <=> AMP + Nicotinamide D-ribonucleotide (R00103, EC 3.6.1.22, 3.6.1.9). Catalysed by ectonucleotide pyrophosphatase/phosphodiesterase family member 1/3: 109677976, Enpp1, Enpp3; NAD+ diphosphatase: 109694559, Nudt12.
Nicotinamide D-ribonucleotide <=> NAD+. ATP + Nicotinamide D-ribonucleotide <=> Diphosphate + NAD+ (R00137, EC 2.7.7.1, 2.7.7.18). Catalysed by nicotinamide mononucleotide adenylyltransferase: Nmnat2, Nmnat3, Nmnat1.
NAD+ => NADP+. ATP + NAD+ <=> ADP + NADP+ (R00104, EC 2.7.1.23). Catalysed by NAD+ kinase: Nadk (109691436), Nadk2 (109700801).
NADP+ => Nicotinamide. NADP+ + Nicotinate <=> Nicotinamide + Nicotinic acid adenine dinucleotide phosphate (R00119, EC 2.4.99.20). Catalysed by ADP-ribosyl cyclase 1: Cd38; ADP-ribosyl cyclase 2: Bst1.
NAD+ => Nicotinamide. NAD+ + Histone N6-acetyl-L-lysine + H2O <=> Nicotinamide + Histone-L-lysine + O-Acetyl-ADP-ribose + H+ (R10633, EC 2.3.1.286). Catalysed by NAD-dependent protein deacetylase sirtuin 1: Sirt1 (109681555); NAD-dependent protein deacetylase sirtuin 2: Sirt2 (109695820); NAD-dependent protein deacetylase sirtuin 3: Sirt3 (109691498); NAD-dependent protein deacetylase/lipoamidase sirtuin 4: Sirt4 (109696165); NAD-dependent protein deacetylase sirtuin 5: 109685517, Sirt5 (109685520); NAD-dependent protein deacetylase sirtuin 6: Sirt6 (109687811); NAD-dependent protein deacetylase sirtuin 7: Sirt7 (109702732).
NAD+ => Nicotinamide. NAD+ + Protein N6-acetyl-L-lysine + H2O <=> Nicotinamide + Protein lysine + O-Acetyl-ADP-ribose + H+ (R10634, EC 2.3.1.286). Catalysed by NAD-dependent protein deacetylase sirtuin 1: Sirt1; NAD-dependent protein deacetylase sirtuin 2: Sirt2; NAD-dependent protein deacetylase sirtuin 3: Sirt3; NAD-dependent protein deacetylase/lipoamidase sirtuin 4: Sirt4; NAD-dependent protein deacetylase sirtuin 5: 109685517, Sirt5; NAD-dependent protein deacetylase sirtuin 6: Sirt6; NAD-dependent protein deacetylase sirtuin 7: Sirt7.
NAD+ <=> NADP+. NADPH + NAD+ + H+ <=> NADP+ + NADH + H+ (R13176, EC 7.1.1.1). Catalysed by proton-translocating NAD(P)+ transhydrogenase: Nnt (109690210).
Nicotinamide D-ribonucleotide <=> Nicotinamide. Nicotinamide D-ribonucleotide + Diphosphate <=> Nicotinamide + 5-Phospho-alpha-D-ribose 1-diphosphate (R01271, EC 2.4.2.12). Catalysed by nicotinamide phosphoribosyltransferase: Nampt (109701057).
Nicotinamide D-ribonucleotide => Nicotinamide-beta-riboside. Nicotinamide D-ribonucleotide + H2O <=> Nicotinamide-beta-riboside + Orthophosphate (R02323, EC 3.1.3.5). Catalysed by 5'-nucleotidase: Nt5c, Nt5c2, 109690434, 109690435, Nt5dc4, Nt5c1a, Nt5m, Nt5c1b, 109701281; 5'-nucleotidase: Nt5e.
Nicotinamide-beta-riboside <=> Nicotinamide. Nicotinamide-beta-riboside + Orthophosphate <=> Nicotinamide + alpha-D-Ribose 1-phosphate (R02294, EC 2.4.2.1). Catalysed by purine-nucleoside phosphorylase: Pnp.
Nicotinamide-beta-riboside => Nicotinamide D-ribonucleotide. ATP + Nicotinamide-beta-riboside <=> ADP + Nicotinamide D-ribonucleotide (R02324, EC 2.7.1.22). Catalysed by nicotinamide/nicotinate riboside kinase: Nmrk2, Nmrk1.

[Modules complete in this genome]
NAD biosynthesis, tryptophan => quinolinate => NAD (M00912)
